# Carbon fixation pathways in prokaryotes - Methylobacterium nodulans
KEGG pathway mno00720
Organism: Methylobacterium nodulans (Prokaryotes > Bacteria > Alphaproteobacteria > Methylobacterium)
Projected from a reference pathway through KEGG orthologs, so not all of it need apply to this organism.
Class: Metabolism > Energy metabolism

Phosphate acetyltransferase-acetate kinase pathway, acetyl-CoA => acetate (module M00579, complete in this genome):
1. Acetyl-CoA <=> Acetyl phosphate. Acetyl-CoA + Orthophosphate <=> CoA + Acetyl phosphate (R00230, EC 2.3.1.8). Catalysed by phosphate acetyltransferase: Mnod_6908, Mnod_0409.
2. Acetyl phosphate <=> Acetate. ATP + Acetate <=> ADP + Acetyl phosphate (R00315, EC 2.7.2.1). Catalysed by acetate kinase: Mnod_0408, Mnod_6909.

3-Hydroxypropionate bi-cycle (module M00376, partly present):
1. Acetyl-CoA => Malonyl-CoA. ATP + Acetyl-CoA + HCO3- <=> ADP + Orthophosphate + Malonyl-CoA (R00742, EC 6.4.1.2). Catalysed by acetyl-CoA carboxylase, biotin carboxylase subunit: Mnod_6042, Mnod_0898; acetyl-CoA carboxylase carboxyl transferase subunit alpha: Mnod_4594; acetyl-CoA carboxylase carboxyl transferase subunit beta: Mnod_1622; acetyl-CoA carboxylase biotin carboxyl carrier protein: Mnod_0901, Mnod_0897, Mnod_6043.
2. Malonyl-CoA => 3-Oxopropanoate. Reaction R00740. No gene is listed for this step.
3. 3-Oxopropanoate => 3-Hydroxypropanoate. Reaction R09289. No gene is listed for this step.
4. 3-Hydroxypropanoate => 3-Hydroxypropionyl-CoA. Reaction R09286. No gene is listed for this step.
5. 3-Hydroxypropionyl-CoA => Propenoyl-CoA. Reaction R03045. No gene is listed for this step.
6. Propenoyl-CoA => Propanoyl-CoA. Reaction R00919. No gene is listed for this step.
7. Propanoyl-CoA => (S)-Methylmalonyl-CoA. Reaction R01859. No gene is listed for this step.
8. (S)-Methylmalonyl-CoA => (R)-Methylmalonyl-CoA. (R)-Methylmalonyl-CoA <=> (S)-Methylmalonyl-CoA (R02765, EC 5.1.99.1). Catalysed by methylmalonyl-CoA/ethylmalonyl-CoA epimerase: Mnod_4142.
9. (R)-Methylmalonyl-CoA <=> Succinyl-CoA (R00833, EC 5.4.99.2). Catalysed by methylmalonyl-CoA mutase: Mnod_5425, Mnod_4573.
10. Succinyl-CoA => Succinate. Reaction R00406. No gene is listed for this step.
11. Succinate <=> Fumarate. Quinone + Succinate <=> Hydroquinone + Fumarate (R02164, EC 1.3.5.1). Catalysed by succinate dehydrogenase flavoprotein subunit: Mnod_7244; succinate dehydrogenase iron-sulfur subunit: Mnod_7242; succinate dehydrogenase cytochrome b subunit: Mnod_7246; succinate dehydrogenase membrane anchor subunit: Mnod_7245; succinate dehydrogenase flavoprotein subunit: Mnod_8670; succinate dehydrogenase iron-sulfur subunit: Mnod_8673; succinate dehydrogenase subunit C: Mnod_8672; succinate dehydrogenase subunit D: Mnod_8671.
12. Fumarate <=> (S)-Malate. (S)-Malate <=> Fumarate + H2O (R01082, EC 4.2.1.2). Catalysed by fumarate hydratase, class II: Mnod_0695.
13. (S)-Malate => L-Malyl-CoA. Reaction R00406. No gene is listed for this step.
14. L-Malyl-CoA <=> Acetyl-CoA + Glyoxylate (R00473, EC 4.1.3.24). Catalysed by malyl-CoA/(S)-citramalyl-CoA lyase: Mnod_7119, Mnod_7178.
15. From the product of step 6: Propanoyl-CoA => L-erythro-3-Methylmalyl-CoA. Propanoyl-CoA + Glyoxylate <=> L-erythro-3-Methylmalyl-CoA (R00934, EC 4.1.3.24). Catalysed by malyl-CoA/(S)-citramalyl-CoA lyase: Mnod_7119, Mnod_7178.
16. L-erythro-3-Methylmalyl-CoA => 2-Methylfumaryl-CoA. L-erythro-3-Methylmalyl-CoA <=> 2-Methylfumaryl-CoA + H2O (R05076, EC 4.2.1.148). Catalysed by 2-methylfumaryl-CoA hydratase: Mnod_3627.
17. 2-Methylfumaryl-CoA => 3-Methylfumaryl-CoA. Reaction R09283. No gene is listed for this step.
18. 3-Methylfumaryl-CoA => (3S)-Citramalyl-CoA. 3-Methylfumaryl-CoA + H2O <=> (3S)-Citramalyl-CoA (R09282, EC 4.2.1.153). Catalysed by 3-methylfumaryl-CoA hydratase: Mnod_6786.
19. (3S)-Citramalyl-CoA <=> Acetyl-CoA + Pyruvate (R00237, EC 4.1.3.25). Catalysed by malyl-CoA/(S)-citramalyl-CoA lyase: Mnod_7119, Mnod_7178.

Reductive citrate cycle (Arnon-Buchanan cycle) (module M00173, partly present):
1. Acetyl-CoA => Pyruvate. Reaction R01196 or R10866. No gene is listed for this step.
2. Pyruvate => Phosphoenolpyruvate. ATP + Pyruvate + Orthophosphate <=> AMP + Phosphoenolpyruvate + Diphosphate (R00206, EC 2.7.9.1). Catalysed by pyruvate, orthophosphate dikinase: Mnod_2849.
3. Phosphoenolpyruvate => Oxaloacetate. Orthophosphate + Oxaloacetate <=> H2O + Phosphoenolpyruvate + CO2 (R00345, EC 4.1.1.31). Catalysed by phosphoenolpyruvate carboxylase: Mnod_4503, Mnod_7118.
4. Oxaloacetate => (S)-Malate. (S)-Malate + NAD+ <=> Oxaloacetate + NADH + H+ (R00342, EC 1.1.1.37). Catalysed by malate dehydrogenase: Mnod_1123.
5. (S)-Malate <=> Fumarate. Reaction R01082 (Mnod_0695), as in step 12 of module M00376.
6. Fumarate <=> Succinate. Reaction R02164 (Mnod_7244, Mnod_7242, Mnod_7246, Mnod_7245, Mnod_8670, Mnod_8673, Mnod_8672, Mnod_8671), as in step 11 of module M00376.
7. Succinate => Succinyl-CoA. ATP + Succinate + CoA <=> ADP + Orthophosphate + Succinyl-CoA (R00405, EC 6.2.1.5). Catalysed by succinyl-CoA synthetase alpha subunit: Mnod_1125; succinyl-CoA synthetase beta subunit: Mnod_1124.
8. Succinyl-CoA => 2-Oxoglutarate. Reaction R01197. No gene is listed for this step.
9. 2-Oxoglutarate => Isocitrate. Isocitrate + NADP+ <=> 2-Oxoglutarate + CO2 + NADPH + H+ (R00267, EC 1.1.1.42). Catalysed by isocitrate dehydrogenase: Mnod_4814.
10. Isocitrate => cis-Aconitate. Isocitrate <=> cis-Aconitate + H2O (R01900, EC 4.2.1.3). Catalysed by aconitate hydratase: Mnod_0174, Mnod_2774.
11. cis-Aconitate => Citrate. Citrate <=> cis-Aconitate + H2O (R01325, EC 4.2.1.3). Catalysed by aconitate hydratase: Mnod_0174, Mnod_2774.
12. Citrate => (3S)-Citryl-CoA. Reaction R01322. No gene is listed for this step.
13. (3S)-Citryl-CoA => Oxaloacetate + Acetyl-CoA. Reaction R00354. No gene is listed for this step.

Further reactions:
* Acetoacetyl-CoA => Acetyl-CoA. 2 Acetyl-CoA <=> CoA + Acetoacetyl-CoA (R00238, EC 2.3.1.16, 2.3.1.9). Catalysed by acetyl-CoA C-acetyltransferase: Mnod_6744, Mnod_3980, Mnod_4781, Mnod_7471, Mnod_5240, Mnod_3077, Mnod_5443, Mnod_5917.
* Formate + Tetrahydrofolate => 10-Formyltetrahydrofolate. Tetrahydrofolate + Formate + ATP <=> ADP + Orthophosphate + 10-Formyltetrahydrofolate (R00943, EC 6.3.4.3). Catalysed by formate--tetrahydrofolate ligase: Mnod_4459.
* 10-Formyltetrahydrofolate => 5,10-Methenyltetrahydrofolate. 5,10-Methenyltetrahydrofolate + H2O <=> 10-Formyltetrahydrofolate + H+ (R01655, EC 3.5.4.9). Catalysed by methenyltetrahydrofolate cyclohydrolase: Mnod_7115.
* 5,10-Methylenetetrahydrofolate => 5-Methyltetrahydrofolate. 5-Methyltetrahydrofolate + NAD+ <=> 5,10-Methylenetetrahydrofolate + NADH + H+ (R07168, EC 1.5.1.54). Catalysed by methylenetetrahydrofolate reductase (NADH): Mnod_4919.
* Acetate => Acetyl-CoA. ATP + Acetate + CoA <=> AMP + Diphosphate + Acetyl-CoA (R00235, EC 6.2.1.1). Catalysed by acetyl-CoA synthetase: Mnod_1158, Mnod_3983, Mnod_4783, Mnod_5208.

Modules complete in this genome:
* Phosphate acetyltransferase-acetate kinase pathway, acetyl-CoA => acetate (M00579)
